Signaling by Retinoic Acid

Organism: Saccharomyces cerevisiae
Source: Reactome R-SCE-5362517

Inferred computationally, by protein orthology, from the curated human pathway; names of forms and residue numbers follow that pathway's proteins.

Parent pathway: Signaling by Nuclear Receptors
Contains the pathways:
- RA biosynthesis pathway

PMID: 21621639, 24393720, 21718801, 21529158

Members (sub-pathways included) (14): ALD2, ALD4, ALD5, ALD6, ARA1, GCY1, PBR1, SFA1, SRL4, TDA5, YDL114W, YDL124W, YJR096W, YPR1